Pathway: Glycine, serine and threonine metabolism - Piscinibacter gummiphilus
KEGG pathway rgu00260
Organism: Piscinibacter gummiphilus (Prokaryotes > Bacteria > Betaproteobacteria > Piscinibacter)
Derived from the reference map by orthology, which does not show that the pathway is active here.
Class: Metabolism > Amino acid metabolism

Threonine biosynthesis, aspartate => homoserine => threonine (module M00018, complete in this genome)
Step 1: L-Aspartate => 4-Phospho-L-aspartate. ATP + L-Aspartate <=> ADP + 4-Phospho-L-aspartate (R00480, EC 2.7.2.4). Catalysed by aspartate kinase: A4W93_14290.
Step 2: 4-Phospho-L-aspartate => L-Aspartate 4-semialdehyde. L-Aspartate 4-semialdehyde + Orthophosphate + NADP+ <=> 4-Phospho-L-aspartate + NADPH + H+ (R02291, EC 1.2.1.11). Catalysed by aspartate-semialdehyde dehydrogenase: A4W93_11645.
Step 3: L-Aspartate 4-semialdehyde <=> L-Homoserine. L-Homoserine + NAD+ <=> L-Aspartate 4-semialdehyde + NADH + H+ (R01773, EC 1.1.1.3). Catalysed by homoserine dehydrogenase: A4W93_15710. Alternatively: L-Homoserine + NADP+ <=> L-Aspartate 4-semialdehyde + NADPH + H+ (R01775, EC 1.1.1.3). Catalysed by homoserine dehydrogenase: A4W93_15710.
Step 4: L-Homoserine => O-Phospho-L-homoserine. ATP + L-Homoserine <=> ADP + O-Phospho-L-homoserine (R01771, EC 2.7.1.39). Catalysed by homoserine kinase type II: A4W93_20530.
Step 5: O-Phospho-L-homoserine => L-Threonine. O-Phospho-L-homoserine + H2O <=> L-Threonine + Orthophosphate (R01466, EC 4.2.3.1). Catalysed by threonine synthase: A4W93_15705.

Serine biosynthesis, glycerate-3P => serine (module M00020, complete in this genome)
Step 1: 3-Phospho-D-glycerate <=> 3-Phosphonooxypyruvate. 3-Phospho-D-glycerate + NAD+ <=> 3-Phosphonooxypyruvate + NADH + H+ (R01513, EC 1.1.1.95). Catalysed by D-3-phosphoglycerate dehydrogenase / 2-oxoglutarate reductase: A4W93_00710, A4W93_03765, A4W93_09660.
Step 2: 3-Phosphonooxypyruvate <=> O-Phospho-L-serine. O-Phospho-L-serine + 2-Oxoglutarate <=> 3-Phosphonooxypyruvate + L-Glutamate (R04173, EC 2.6.1.52). Catalysed by phosphoserine aminotransferase: A4W93_08200.
Step 3: O-Phospho-L-serine => L-Serine. O-Phospho-L-serine + H2O <=> L-Serine + Orthophosphate (R00582, EC 3.1.3.3). Catalysed by phosphoserine phosphatase: A4W93_15525.

Glycine cleavage system (module M00621, complete in this genome)
Step 1: Glycine + Lipoylprotein <=> [Protein]-S8-aminomethyldihydrolipoyllysine + CO2 (R03425, EC 1.4.4.2). Catalysed by glycine cleavage system P protein (glycine dehydrogenase): A4W93_16680.
Step 2: [Protein]-S8-aminomethyldihydrolipoyllysine + Tetrahydrofolate <=> Dihydrolipoylprotein + 5,10-Methylenetetrahydrofolate + Ammonia (R04125, EC 2.1.2.10). Catalysed by glycine cleavage system T protein (aminomethyltransferase): gcvT (A4W93_16670).
Step 3: Dihydrolipoylprotein => Lipoylprotein. Dihydrolipoylprotein + NAD+ <=> Lipoylprotein + NADH + H+ (R03815, EC 1.8.1.4). Catalysed by dihydrolipoyl dehydrogenase: A4W93_10420, A4W93_12825.
Step 4: From the substrate of step 2: Glycine + Tetrahydrofolate => Ammonia + 5,10-Methylenetetrahydrofolate. Glycine + Tetrahydrofolate + NAD+ <=> 5,10-Methylenetetrahydrofolate + Ammonia + CO2 + NADH + H+ (R01221, EC 1.4.1.27). Catalysed by glycine cleavage system P protein (glycine dehydrogenase): A4W93_16680; dihydrolipoyl dehydrogenase: A4W93_10420, A4W93_12825; glycine cleavage system T protein (aminomethyltransferase): gcvT; glycine cleavage system H protein: A4W93_16675.

Further reactions
* Glycine <=> L-Serine. 5,10-Methylenetetrahydrofolate + Glycine + H2O <=> Tetrahydrofolate + L-Serine (R00945, EC 2.1.2.1). Catalysed by glycine hydroxymethyltransferase: glyA (A4W93_19770).
* L-Serine => Pyruvate. L-Serine <=> Pyruvate + Ammonia (R00220, EC 4.3.1.19). Catalysed by threonine dehydratase: A4W93_03745, A4W93_05665.
* L-Threonine <=> Glycine. L-Threonine <=> Glycine + Acetaldehyde (R00751, EC 4.1.2.48). Catalysed by threonine aldolase: A4W93_12495.
* Glycine <=> L-Allothreonine. L-Allothreonine <=> Glycine + Acetaldehyde (R06171, EC 4.1.2.48). Catalysed by threonine aldolase: A4W93_12495.
* L-Threonine => 2-Oxobutanoate. L-Threonine <=> 2-Oxobutanoate + Ammonia (R00996, EC 4.3.1.19). Catalysed by threonine dehydratase: A4W93_03745, A4W93_05665.
* L-Serine <=> D-Serine (R00589, EC 5.1.1.10). Catalysed by amino-acid racemase: A4W93_21440.
* L-Serine => Phosphatidylserine. CDP-diacylglycerol + L-Serine <=> CMP + Phosphatidylserine (R01800, EC 2.7.8.8). Catalysed by CDP-diacylglycerol---serine O-phosphatidyltransferase: A4W93_10775, A4W93_13730.
* L-Serine => L-Tryptophan. L-Serine + Indoleglycerol phosphate <=> L-Tryptophan + D-Glyceraldehyde 3-phosphate + H2O (R02722, EC 4.2.1.20). Catalysed by tryptophan synthase alpha chain: A4W93_11670; tryptophan synthase beta chain: A4W93_11665.
* D-Glycerate <=> Hydroxypyruvate. D-Glycerate + NAD+ <=> Hydroxypyruvate + NADH + H+ (R01388, EC 1.1.1.29, 1.1.1.81). Catalysed by glycerate dehydrogenase: A4W93_03905; glyoxylate/hydroxypyruvate/2-ketogluconate reductase: A4W93_10980.
* D-Glycerate <=> Hydroxypyruvate. D-Glycerate + NADP+ <=> Hydroxypyruvate + NADPH + H+ (R01392, EC 1.1.1.79, 1.1.1.81). Catalysed by glyoxylate/hydroxypyruvate/2-ketogluconate reductase: A4W93_10980.
* D-Glycerate => 2-Phospho-D-glycerate. D-Glycerate + ATP <=> 2-Phospho-D-glycerate + ADP (R08572, EC 2.7.1.165). Catalysed by glycerate 2-kinase: A4W93_27180.
* 2-Phospho-D-glycerate <=> 3-Phospho-D-glycerate (R01518, EC 5.4.2.11). Catalysed by 2,3-bisphosphoglycerate-dependent phosphoglycerate mutase: gpmA (A4W93_23815); 2,3-bisphosphoglycerate-dependent phosphoglycerate mutase: A4W93_25705, A4W93_26380.

Other genes on the map
* A4W93_04580: glyoxylate/hydroxypyruvate reductase
* A4W93_07485: glyoxylate/hydroxypyruvate reductase

Modules complete in this genome
* Serine biosynthesis, glycerate-3P => serine (M00020)
* Threonine biosynthesis, aspartate => homoserine => threonine (M00018)
* Glycine cleavage system (M00621)
